# Cell cycle organisation > mitosis and meiosis > sister chromatid separation > cohesin regulator complex > meiotic-specific Kleisin-type component SYN1

Organism: Carpinus fangiana
Source: MapMan bin assignment (PLAZA 5.0)

Genes assigned to this bin (1):
- Cfa001286

Identifier: 13.3.4.1.4
Parent bin: Cell cycle organisation > mitosis and meiosis > sister chromatid separation > cohesin regulator complex
